Isoprenoid biosynthesis in Endomicrobium proavitum Rsa215

Genome GCF_001027545.1 (Other_Bacteria); 8 of 18 orthologous groups present.

- GpsA, Glycerol-3-phosphate dehydrogenase (COG0240; EC 1.1.1.94): Epro_RS02780 (WP_052570368.1, 332 aa)
- Dxr, 1-deoxy-D-xylulose 5-phosphate reductoisomerase (COG0743; EC 1.1.1.267): Epro_RS01415 (WP_052569892.1, 388 aa)
- IspA, Geranylgeranyl pyrophosphate synthase (COG0142; EC 2.5.1.10): Epro_RS01105 (WP_052569795.1, 295 aa)
- IspD, 2-C-methyl-D-erythritol 4-phosphate cytidylyltransferase (COG1211; EC 2.7.7.60): Epro_RS06305 (WP_052571297.1, 217 aa)
- IspE, 4-diphosphocytidyl-2-C-methyl-D-erythritol 2-phosphate synthase (COG1947; EC 2.7.1.148): Epro_RS06200 (WP_052571262.1, 283 aa)
- IspF, 2-C-methyl-D-erythritol 2,4-cyclodiphosphate synthase (COG0245; EC 4.6.1.12): Epro_RS06300 (WP_052571295.1, 156 aa)
- IspG, 4-hydroxy-3-methylbut-2-enyl diphosphate synthase IspG/GcpE (COG0821; EC 1.17.7.1;EC 1.17.7.3): Epro_RS01425 (WP_052569896.1, 362 aa)
- IspH, 4-Hydroxy-3-methylbut-2-enyl diphosphate reductase IspH (COG0761; EC 1.17.7.4): Epro_RS06575 (WP_052571395.1, 287 aa)
Not found in this genome: GlpA (COG0578), DAK1 (COG2376), GldA (COG0371), PksG (COG3425), HMG1 (COG1257), ERG12 (COG1577), ERG8 (COG3890), MVD1 (COG3407), Idi (COG1443), LldD (COG1304)
